EMBL GEMs Enterococcus aquimarinus DSM 17690: genome-scale metabolic model of Enterococcus aquimarinus DSM 17690
Built automatically with CarveMe from the RefSeq genome (Machado et al. 2018, PMID 30192979).

The model has 1195 reactions, 893 metabolites and 574 genes. Metabolites by compartment: cytosol 667, extracellular space 136, periplasm 90.
The model file names no subsystems; reactions are grouped by the subsystem or pathway that their identifiers have in BiGG, VMH, KEGG or MetaCyc, so a group may be only a fragment of its pathway.

Subsystems (reactions, genes):
- Exchange and demand reactions: 137, 0
- Cell Envelope Biosynthesis: 124, 32
- Nucleotide Salvage Pathway: 85, 51
- Glycerophospholipid metabolism: 84, 8
- Transport: 82, 95
- Alternate Carbon Metabolism: 79, 75
- Cofactor and Prosthetic Group Biosynthesis: 72, 54
- Transport, Inner Membrane: 52, 27
- Inorganic Ion Transport and Metabolism: 28, 13
- Membrane Lipid Metabolism: 27, 10
- Transport, extracellular: 27, 11
- Transport, Outer Membrane Porin: 24, 1
- Methionine Metabolism: 21, 11
- Tyrosine, Tryptophan, and Phenylalanine Metabolism: 20, 21
- Glycolysis / Gluconeogenesis: 19, 29
- Purine and Pyrimidine Biosynthesis: 17, 16
- Lipopolysaccharide Biosynthesis / Recycling: 15, 2
- Arginine and proline metabolism: 14, 12
- Valine, leucine, and isoleucine metabolism: 14, 11
- Threonine and Lysine Metabolism: 13, 12
- Reactions with no subsystem: 13, 12
- Pentose phosphate pathway: 11, 10
- Cysteine Metabolism: 10, 10
- Histidine metabolism: 10, 12
- Carbohydrates and related molecules: 10, 7
- Folate Metabolism: 10, 6
- Amino acids and related molecules: 10, 9
- Nucleotides and nucleic acids: 8, 6
- Pyruvate metabolism: 8, 6
- Glycine and Serine Metabolism: 7, 8
- Galactose metabolism: 6, 3
- Methylglyoxal Metabolism: 6, 7
- Sterol Biosynthesis: 6, 3
- Xylan Metabolism: 6, 3
- Citric Acid Cycle: 5, 3
- Alanine and Aspartate Metabolism: 5, 7
- Starch and sucrose metabolism: 5, 4
- Vitamins and Cofactor Biosynthesis: 5, 3
- Transport, Outer Membrane: 4, 1
- PHAs Metabolism: 4, 0
- Pyrimidine metabolism: 4, 3
- Glyoxylate Metabolism: 4, 3
- Aromatic Compound degradation: 3, 0
- Nucleotide Metabolism: 3, 4
- TCA cycle: 3, 2
- Amino Acid Metabolism: 3, 3
- Nitrogen metabolism: 3, 4
- Purine metabolism: 3, 3
- Butanoate metabolism: 3, 2
- Fatty Acid Metabolism: 3, 0
- Folate biosynthesis: 3, 0
- Polyprenyl Metabolism: 3, 1
- Murein Biosynthesis: 3, 4
- Murein Recycling: 2, 0
- Glycerolipid metabolism: 2, 2
- Oxidative Phosphorylation: 2, 4
- Membrane bioenergetics: 2, 4
- Fatty acid activation: 2, 1
- Glutamate metabolism: 2, 2
- Glucan Metabolism: 2, 2
- Laminarine Metabolism: 2, 2
- Biomass and maintenance functions: 2, 3
- ATP-driven transport: 2, 5
- Glycine, serine, alanine, and threonine metabolism: 2, 1
- Benzoate degradation: 1, 1
- Vitamins & Cofactor Biosynthesis: 1, 1
- Propanoate metabolism: 1, 0
- Pyruvate Met: 1, 1
- Nucleotides: 1, 2
- Purine metabolism (De novo): 1, 2
- IMP Biosynthesis: 1, 0
- Phenylalanine, tyrosine and tryptophan biosynthesis: 1, 2
- Phenylacetyl-CoA pathway: 1, 0
- Fatty Acid Degradation: 1, 1
- Fructose and mannose metabolism: 1, 1
- Glycine, serine and threonine metabolism: 1, 0
- One carbon pool by folate: 1, 0
- Calvin cycle/Pentose phosphate pathway: 1, 1
- Glutathione metabolism: 1, 1
- Central Metabolism: 1, 2
- Sulfur metabolism: 1, 0
- Nicotinate and nicotinamide metabolism: 1, 1
- Phenylalanine metabolism: 1, 0
- NAD Metabolism: 1, 2
- Anaplerotic Reactions: 1, 2
- Pyridoxine Metabolism: 1, 0
- Raffinose Metabolism: 1, 3
- Alternate Carbon source: 1, 1
- Alanine, aspartate and glutamate metabolism: 1, 0
- Phosphate and sulfur: 1, 1
- Thiamine metabolism: 1, 1
- Tryptophan metabolism: 1, 2
- Aminosugar metabolism: 1, 2

Biomass reaction Biomass reaction: 0.000215957 10-Formyltetrahydrofolate + 0.497466 L-Alanine + 0.000215957 S-Adenosyl-L-methionine + 0.286451 L-Arginine + 0.233442 L-Asparagine + 0.233442 L-Aspartate + 52.4155 ATP + 0.00504062 Calcium + 0.00504062 Chloride + 0.000557809 Coenzyme A + 9.68419e-05 Co2+ + 0.129292 CTP + 0.000686609 Cu2+ + 0.0886878 L-Cysteine + 0.0253397 DATP + 0.0261638 DCTP + 0.0261638 DGTP + 0.0253397 DTTP + 0.000215957 Flavin adenine dinucleotide oxidized + 0.00650293 Fe2+ + 0.00756142 Fe3+ + 0.254849 L-Glutamine + 0.254849 L-Glutamate + 0.59329 Glycine + 0.208303 GTP + 47.0666 H2O + 0.0917461 L-Histidine + 0.281354 L-Isoleucine + 0.189029 Potassium + 0.436303 L-Leucine + 0.332324 L-Lysine + 0.148832 L-Methionine + 0.00840103 Magnesium + 0.000215957 5,10-Methylenetetrahydrofolate + 0.000669178 Mn2+ + 9.68419e-05 Menaquinol 8 + 0.00177318 Nicotinamide adenine dinucleotide + 0.000432883 Nicotinamide adenine dinucleotide phosphate + 0.179414 L-Phenylalanine + 0.214074 L-Proline + 0.000215957 Pyridoxal 5'-phosphate + 0.000215957 Riboflavin + 0.208977 L-Serine + 0.004201 Sulfate + 0.000215957 5,6,7,8-Tetrahydrofolate + 0.000215957 Thiamine diphosphate + 0.245675 L-Threonine + 0.0550478 L-Tryptophan + 0.133541 L-Tyrosine + 0.0968419 Undecaprenyl-diphospho-N-acetylmuramoyl-(N-acetylglucosamine)-L-ala-D-glu-meso-2,6-diaminopimeloyl-D-ala-D-ala + 0.139553 UTP + 0.409798 L-Valine + 0.000330231 Zinc => 52.2462 ADP + 52.2462 H+ + 52.242 Phosphate + 0.749462 Diphosphate